unsaturated, even numbered fatty acid β-oxidation

Organism: Oryza rufipogon
Source: OrufipogonCyc enzyme list, placed on PMN pathways by enzyme name (computationally predicted pathway/genome database)

Reactions in order:
1. a 2,3,4-saturated (3R)-3-hydroxyacyl-CoA <=> a 2,3,4-saturated (3S)-3-hydroxyacyl-CoA (EC 5.1.2.3; OHBUTYRYL-COA-EPIM-RXN)
   enzyme: 3-hydroxybutyryl-CoA epimerase, encoded by ORUFI02G12050, ORUFI01G16300, ORUFI05G03970, ORUFI05G14540
2. a 2,3,4-saturated (3R)-3-hydroxyacyl-CoA => a (2E)-2-enoyl-CoA + H2O (EC 4.2.1.119; RXN-7699)
   enzyme: D-specific enoyl-CoA hydratase, encoded by ORUFI06G07290, ORUFI09G19870, ORUFI05G06060
3. a (2E,4Z)-2,4-dienoyl-CoA + NADPH + H+ => a (3E)-3-enoyl-CoA + NADP+ (EC 1.3.1.124; RXN-7835)
   enzyme: 2,4-dienoyl-CoA reductase, encoded by ORUFI04G26800
4. a (3E)-3-enoyl-CoA <=> a (2E)-2-enoyl-CoA (EC 5.3.3.8; RXN-7836)
   enzyme: enoyl-CoA isomerase, encoded by ORUFI02G12050, ORUFI11G09860, ORUFI11G09870, ORUFI11G09880, ORUFI11G10160, ORUFI01G07320, ORUFI01G16300, ORUFI05G03970, ORUFI05G14540, ORUFI05G25040
5. a (2E)-2-enoyl-CoA + H2O <=> a 2,3,4-saturated (3S)-3-hydroxyacyl-CoA (EC 4.2.1.17; ENOYL-COA-HYDRAT-RXN)
   enzyme: enoyl-CoA hydratase, encoded by ORUFI02G12050, ORUFI02G27770, ORUFI01G16300, ORUFI05G03970, ORUFI05G14540
   follows step 2

Genes (15): ORUFI02G12050, ORUFI01G16300, ORUFI05G03970, ORUFI05G14540, ORUFI06G07290, ORUFI09G19870, ORUFI05G06060, ORUFI04G26800, ORUFI11G09860, ORUFI11G09870, ORUFI11G09880, ORUFI11G10160, ORUFI01G07320, ORUFI05G25040, ORUFI02G27770

Identifier: PWY-5138
Synonyms: fatty acid β-oxidation IV (unsaturated, even number)
Pathway class: Fatty Acid Degradation
Evidence in the reference record: computational

Summary (from the reference record of this pathway):
Some of the most prevalent fatty acids in lipid storage tissues, such as linoleate and α-linolenate, contain cis-double bonds on even-numbered carbons. When such fatty acids are processed by the first enzyme of the core β-oxidation pathway, short-chain acyl-CoA oxidase (see fatty acid β-oxidation II (peroxisome)), they are converted into a (2E,4Z)-2,4-dienoyl-CoA. This intermediate cannot proceed directly through the core β-oxidation pathway, and must be processed via either of two alternative routes. In the first route a (2E,4Z)-2,4-dienoyl-CoA enters the so called reductase/isomerase pathway, which involves the enzymes 2,4-dienoyl-CoA reductase and delta-3, delta2-enoyl-CoA isomerase. In this route the dienoyl-CoA is converted to a (2E)-2-enoyl-CoA, which can be processed further by the core β-oxidation pathway. Alternatively, a (2E,4Z)-2,4-dienoyl-CoA can be converted to a (2Z)-2-enoyl-CoA through one more cycle of core beta-oxidation pathway. A cis-2-enoyl-CoA cannot be completely degraded via the core β-oxidation pathway since its hydratation yields a 2,3,4-saturated (3R)-3-hydroxyacyl-CoA which is not a substrate for ENZRXN-12592. Thus, the D-3-hydroxyacyl-CoA enters the so called epimerase pathway that involves converting a 2,3,4-saturated (3R)-3-hydroxyacyl-CoA to a 2,3,4-saturated (3S)-3-hydroxyacyl-CoA by ENZRXN-12606. Alternatively, this conversion can be performed by two stereo-specific enoyl-CoA hydratases. The L-3-hydroxyacyl-CoA then returns to the core β-oxidation pathway for complete degradation. The ENZRXN-12609 and ENZRXN-12606 activities, together with two enzyme activities also found in the core β-oxidation pathway, namely ENZRXN-12601 (2-enoyl-CoA hydratase I) and ENZRXN-12592, are attributed to a single multifunctional protein (MFP). Studies in Cucumis sativus cotyledon suggested the epimerase pathway is much more effective than the reductase/isomerase pathway [PMID 1879422], whereas studies in Arabidopsis thaliana indicated that both pathways have a similar contribution [PMID 11080293].
